Benzoate degradation - Rhizobium esperanzae
KEGG pathway rez00362
Organism: Rhizobium esperanzae (Prokaryotes > Bacteria > Alphaproteobacteria > Rhizobium)
Genes are placed on KEGG's reference pathway by orthology. The organism may not use every step.
Class: Metabolism > Xenobiotics biodegradation and metabolism

Catechol ortho-cleavage, catechol => 3-oxoadipate (module M00568, partly present):
Step 1: Catechol => cis,cis-Muconate. Catechol + Oxygen <=> cis,cis-Muconate (R00817, EC 1.13.11.1). Catalysed by catechol 1,2-dioxygenase: AMJ99_CH02431.
Step 2: cis,cis-Muconate <=> (S)-5-Oxo-2,5-dihydrofuran-2-acetate. Reaction R06989. No gene is listed for this step.
Step 3: (S)-5-Oxo-2,5-dihydrofuran-2-acetate <=> 2-Oxo-2,3-dihydrofuran-5-acetate. Reaction R06990. No gene is listed for this step.
Step 4: 2-Oxo-2,3-dihydrofuran-5-acetate => 3-Oxoadipate. 2-Oxo-2,3-dihydrofuran-5-acetate + H2O <=> 3-Oxoadipate (R02991, EC 3.1.1.24). Catalysed by 3-oxoadipate enol-lactonase: pcaD (AMJ99_PC00070).

Further reactions:
- Cyclohexane-1-carboxylate => trans-4-Hydroxycyclohexanecarboxylate. Cyclohexane-1-carboxylate + 2 Reduced ferredoxin + Oxygen + 2 H+ <=> trans-4-Hydroxycyclohexanecarboxylate + 2 Oxidized ferredoxin + H2O (R13327, EC 1.14.15.40). Catalysed by 3-phenylpropionate/trans-cinnamate dioxygenase ferredoxin reductase component: AMJ99_PC00454, AMJ99_CH02801, AMJ99_CH01466; ferredoxin, 2Fe-2S: fdxB-1 (AMJ99_CH02474).
- Catechol => 2-Hydroxymuconate semialdehyde. Catechol + Oxygen <=> 2-Hydroxymuconate semialdehyde (R00816, EC 1.13.11.2). Catalysed by catechol 2,3-dioxygenase: AMJ99_CH01350.
- 3-Oxoadipate => 3-Oxoadipyl-CoA. Succinyl-CoA + 3-Oxoadipate <=> Succinate + 3-Oxoadipyl-CoA (R02990, EC 2.8.3.6). Catalysed by 3-oxoadipate CoA-transferase, alpha subunit: pcaI (AMJ99_PC00209); 3-oxoadipate CoA-transferase, beta subunit: pcaJ (AMJ99_PC00210).
- 3-Oxoadipyl-CoA => Succinyl-CoA + Acetyl-CoA. Succinyl-CoA + Acetyl-CoA <=> CoA + 3-Oxoadipyl-CoA (R00829, EC 2.3.1.174). Catalysed by 3-oxoadipyl-CoA thiolase: pcaF (AMJ99_PC00211).
- 3,4-Dihydroxybenzoate => 3-Carboxy-cis,cis-muconate. 3,4-Dihydroxybenzoate + Oxygen <=> 3-Carboxy-cis,cis-muconate (R01631, EC 1.13.11.3). Catalysed by protocatechuate 3,4-dioxygenase, alpha subunit: pcaG (AMJ99_PC00067); protocatechuate 3,4-dioxygenase, beta subunit: pcaH (AMJ99_PC00068).
- 3-Carboxy-cis,cis-muconate => 2-Carboxy-2,5-dihydro-5-oxofuran-2-acetate. 2-Carboxy-2,5-dihydro-5-oxofuran-2-acetate <=> 3-Carboxy-cis,cis-muconate (R03307, EC 5.5.1.2). Catalysed by 3-carboxy-cis,cis-muconate cycloisomerase: pcaB (AMJ99_PC00066).
- 2-Carboxy-2,5-dihydro-5-oxofuran-2-acetate <=> 2-Oxo-2,3-dihydrofuran-5-acetate. 2-Carboxy-2,5-dihydro-5-oxofuran-2-acetate <=> 2-Oxo-2,3-dihydrofuran-5-acetate + CO2 (R03470, EC 4.1.1.44). Catalysed by 4-carboxymuconolactone decarboxylase: AMJ99_PB00120, pcaC-1 (AMJ99_PB00149), pcaC-2 (AMJ99_PC00069).
- Parapyruvate => Pyruvate. Parapyruvate <=> 2 Pyruvate (R00008, EC 4.1.3.17). Catalysed by 4-hydroxy-4-methyl-2-oxoglutarate aldolase: AMJ99_PA00247.
- 4-Hydroxybenzoate <=> 3,4-Dihydroxybenzoate. 4-Hydroxybenzoate + Oxygen + NADPH + H+ <=> 3,4-Dihydroxybenzoate + NADP+ + H2O (R01298, EC 1.14.13.2). Catalysed by p-hydroxybenzoate 3-monooxygenase: pobA (AMJ99_CH03711).
- 3-Hydroxypimeloyl-CoA => 3-Oxopimeloyl-CoA. 3-Hydroxypimeloyl-CoA + NAD+ <=> 3-Oxopimeloyl-CoA + NADH + H+ (R05305, EC 1.1.1.35). Catalysed by 3-hydroxyacyl-CoA dehydrogenase / enoyl-CoA hydratase / 3-hydroxybutyryl-CoA epimerase: fadJ (AMJ99_CH00573).
- Glutaryl-CoA => Crotonoyl-CoA. Glutaryl-CoA + Electron-transferring flavoprotein <=> Crotonoyl-CoA + Reduced electron-transferring flavoprotein + CO2 (R02488, EC 1.3.8.6). Catalysed by glutaryl-CoA dehydrogenase: gcdH (AMJ99_PC00284).
- Crotonoyl-CoA => (S)-3-Hydroxybutanoyl-CoA. (S)-3-Hydroxybutanoyl-CoA <=> Crotonoyl-CoA + H2O (R03026, EC 4.2.1.17). Catalysed by enoyl-CoA hydratase: fadB (AMJ99_CH00369); 3-hydroxyacyl-CoA dehydrogenase / enoyl-CoA hydratase / 3-hydroxybutyryl-CoA epimerase: fadJ.
- (S)-3-Hydroxybutanoyl-CoA => Acetoacetyl-CoA. (S)-3-Hydroxybutanoyl-CoA + NADP+ <=> Acetoacetyl-CoA + NADPH + H+ (R01976, EC 1.1.1.157). Catalysed by 3-hydroxybutyryl-CoA dehydrogenase: hbdA (AMJ99_CH04068).
- Acetoacetyl-CoA => Acetyl-CoA. 2 Acetyl-CoA <=> CoA + Acetoacetyl-CoA (R00238, EC 2.3.1.9). Catalysed by acetyl-CoA C-acetyltransferase: vraB (AMJ99_PD00017), phbA (AMJ99_CH04296), AMJ99_PA00086, fadA (AMJ99_CH00572).
- 4-Carboxy-4-hydroxy-2-oxoadipate <=> Oxaloacetate + Pyruvate (R00350, EC 4.1.3.17). Catalysed by 4-hydroxy-4-methyl-2-oxoglutarate aldolase: AMJ99_PA00247.
- 3-Sulfocatechol => 2-Hydroxymuconate. 3-Sulfocatechol + Oxygen + H2O <=> 2-Hydroxymuconate + Sulfite (R07795, EC 1.13.11.2). Catalysed by catechol 2,3-dioxygenase: AMJ99_CH01350.
